Glycine biosynthesis in Methylophilales bacterium HTCC2181

Class: Amino-acid biosynthesis. Proteins placed by automatic annotation (unreviewed entries).

Sub-pathway: glycine from L-serine
Step 1 of 1: glycine hydroxymethyltransferase (EC 2.1.2.1). Genes: glyA (MB2181_05235, A0P7E4)
  (6R)-5,10-methylene-5,6,7,8-tetrahydrofolate + glycine + H2O = (6S)-5,6,7,8-tetrahydrofolate + L-serine [RHEA:15481]
